Solute transport > carrier-mediated transport > glycerate:glycolate transporter (PLGG1)
Glycine max, MapMan bin assignment (PLAZA 5.0)

Identifier: 24.2.18
Parent bin: Solute transport > carrier-mediated transport

Genes assigned to this bin (4):
LOC100775540, LOC100779994, LOC100807656, LOC100818144
